One subsystem of Gut microbiome atlas model msp_1142, a genome-scale metabolic model of unclassified Atopobiaceae (metagenomic species pangenome msp_1142): 4 reactions.
The model file names no subsystems; reactions are grouped by the subsystem or pathway that their identifiers have in BiGG, VMH, KEGG or MetaCyc, so a group may be only a fragment of its pathway.

reaction | equation | compartment | EC | gene rule | PMID
Formate:NADP+ oxidoreductase | NADP + Formate => NADPH + CO2 | cytosol | 1.2.1.43 | - | -
ATP:D-fructose-6-phosphate 1-phosphotransferase | ATP + D-fructose-6-phosphate => ADP + D-fructose-1,6-bisphosphate | cytosol | 2.7.1.11 | - | -
D-Fructose-1,6-bisphosphate 1-phosphohydrolase | H2O + D-fructose-1,6-bisphosphate => Phosphate + H+ + D-fructose-6-phosphate | cytosol | 3.1.3.11 | - | -
D-Fructose-1,6-bisphosphate D-glyceraldehyde-3-phosphate-lyase | D-fructose-1,6-bisphosphate <=> Glycerone-phosphate + Glyceraldehyde3-phosphate | cytosol | 4.1.2.13 | - | -

Subsystem: Methane metabolism